Organism: Spartinivicinus marinus. Proteins placed by automatic annotation (unreviewed entries).

Member: cysteine desulfurase (EC 2.8.1.7). Genes: iscS (H0A36_04230, A0A853I4Y3)
  (sulfur carrier)-H + L-cysteine = (sulfur carrier)-SH + L-alanine [RHEA:43892]

Pathway: iron-sulfur cluster biosynthesis (cofactor biosynthesis) in Spartinivicinus marinus.
